Organism: Cardamine hirsuta
Source: MapMan bin assignment (PLAZA 5.0)

Plastidial SUF system (18):
CARHR008380, CARHR010640, CARHR031950, CARHR052050, CARHR053060, CARHR060440, CARHR085250, CARHR100520, CARHR107510, CARHR195620, CARHR203570, CARHR233380, CARHR234090, CARHR249740, CARHR252770, CARHR258410, CARHR258780, CARHR278670

Mitochondrial ISC system (21):
CARHR039940, CARHR041540, CARHR057210, CARHR096860, CARHR099960, CARHR106940, CARHR203790, CARHR207150, CARHR226340, CARHR227670, CARHR229120, CARHR236410, CARHR240270, CARHR240280, CARHR246320, CARHR251690, CARHR252120, CARHR254050, CARHR272070, CARHR274970, CARHR279720

Cytosolic CIA system (12):
CARHR046880, CARHR060990, CARHR076240, CARHR083770, CARHR160390, CARHR194630, CARHR222790, CARHR241000, CARHR257230, CARHR257250, CARHR259290, CARHR262780

Plastid-to-cytosol transfer (1):
CARHR264580

MapMan bin: Coenzyme metabolism > iron-sulfur cluster assembly machinery
Identifier: 7.11
Parent bin: Coenzyme metabolism
Child terms with annotated genes: Coenzyme metabolism > iron-sulfur cluster assembly machinery > plastidial SUF system (18); Coenzyme metabolism > iron-sulfur cluster assembly machinery > mitochondrial ISC system (21); Coenzyme metabolism > iron-sulfur cluster assembly machinery > cytosolic CIA system (12); Coenzyme metabolism > iron-sulfur cluster assembly machinery > plastid-to-cytosol iron-sulfur cluster transfer (1)
